MapMan bin: Solute transport > carrier-mediated transport > potassium/sodium cation transporter (HKT)
Species: Malus domestica
Database: MapMan bin assignment (PLAZA 5.0)
Identifier: 24.2.19
Parent bin: Solute transport > carrier-mediated transport

Genes assigned to this bin (1):
- MD16G1240400
